Gut microbiome atlas model msp_0996: Amino sugar and nucleotide sugar metabolism
Organism: unclassified Clostridiales 4 (metagenomic species pangenome msp_0996)
10 reactions.
The model file names no subsystems; reactions are grouped by the subsystem or pathway that their identifiers have in BiGG, VMH, KEGG or MetaCyc, so a group may be only a fragment of its pathway.

1. Hexosaminidase, EC 3.2.1.52
   H2O + Chitobiose -> 2 N-Acetyl-D-glucosamine  (cytosol)

2. D-Glucosamine 1-phosphate 1,6-phosphomutase, EC 5.4.2.10, 5.4.2.2
   D-Glucosamine1-phosphate <-> D-Glucosamine phosphate  (cytosol)

3. Acetyl-CoA:D-glucosamine-1-phosphate N-acetyltransferase, EC 2.3.1.157, 2.3.1.4
   Acetyl-CoA + D-Glucosamine1-phosphate -> CoA + H+ + N-Acetyl-D-glucosamine1-phosphate  (cytosol)

4. UTP:N-acetyl-alpha-D-glucosamine-1-phosphate uridylyltransferase, EC 2.7.7.23
   UTP + N-Acetyl-D-glucosamine1-phosphate <-> PPi + UDP-N-acetylglucosamine  (cytosol)

5. UDP-N-acetyl-D-glucosamine 2-epimerase, EC 5.1.3.14
   UDP-N-acetylglucosamine <-> UDP-N-acetyl-D-mannosamine  (cytosol)

6. rxn01953, EC 3.1.4.-, 5.1.3.14
   H2O + UDP-N-acetyl-D-mannosamine -> UDP + N-Acetyl-D-mannosamine  (cytosol)

7. Phosphoenolpyruvate:UDP-N-acetyl-D-glucosamine, EC 2.5.1.7
   UDP-N-acetylglucosamine + Phosphoenolpyruvate <-> Phosphate + H+ + UDP-N-acetylglucosamine enolpyruvate  (cytosol)

8. UDP-N-acetylmuramate:NADP+ oxidoreductase, EC 1.1.1.158
   NADH + H+ + UDP-N-acetylglucosamine enolpyruvate -> NAD + UDP-MurNAc  (cytosol)

9. UDP-N-acetylmuramate:NADP+ oxidoreductase, EC 1.1.1.158
   NADPH + H+ + UDP-N-acetylglucosamine enolpyruvate -> NADP + UDP-MurNAc  (cytosol)

10. rxn07474, EC 2.6.1.-
   2-Oxoglutarate + UDP-L-Ara4N -> L-Glutamate + UDP-L-Ara4O  (cytosol)